L-kynurenine degradation in Maledivibacter halophilus

Class: Amino-acid degradation. Proteins placed by automatic annotation (unreviewed entries).

Sub-pathway: L-alanine and anthranilate from L-kynurenine
Step 1 of 1: kynureninase (EC 3.7.1.3). Genes: kynU (SAMN02194393_00934, A0A1T5J647)
  3-hydroxy-L-kynurenine + H2O = 3-hydroxyanthranilate + L-alanine + H(+) [RHEA:25143]
  L-kynurenine + H2O = anthranilate + L-alanine + H(+) [RHEA:16813]
